Organism: Atrichornis clamosus. Proteins placed by automatic annotation (unreviewed entries).

Other members. Genes: Th_0 (ATRCLA_R04951, A0A852NQK7)

Pathway: dopamine biosynthesis (catecholamine biosynthesis) in Atrichornis clamosus.
